Organism: Spirodela polyrhiza
Source: MapMan bin assignment (MapMan store resource 545)

Protein kinase (2):
spipo8g0039200 spipo11g0045200

Protein kinase (6):
spipo6g0018800, spipo15g0043400, spipo24g0027400, spipo14g0016200, spipo0g0049200, spipo2g0011700

Protein kinase (1):
spipo3g0070800

MapMan bin: Chromatin organisation > post-translational histone modification > histone phosphorylation
Identifier: 12.3.3
Parent bin: Chromatin organisation > post-translational histone modification
Child terms with annotated genes: Chromatin organisation > post-translational histone modification > histone phosphorylation > protein kinase (AURORA) (2); Chromatin organisation > post-translational histone modification > histone phosphorylation > protein kinase (MLK) (6); Chromatin organisation > post-translational histone modification > histone phosphorylation > protein kinase (Haspin) (1)
